A KEGG organism pathway
Organism: Dactylosporangium vinaceum NRRL B-16297 (Prokaryotes > Bacteria > Actinomycetota > Dactylosporangium)
Projected from a reference pathway through KEGG orthologs, so not all of it need apply to this organism.

Reaction sequence 1
Step 1: 3-Phospho-D-glycerate => 3-Phosphonooxypyruvate. 3-Phospho-D-glycerate + NAD+ <=> 3-Phosphonooxypyruvate + NADH + H+ (R01513, EC 1.1.1.95). Catalysed by D-3-phosphoglycerate dehydrogenase / 2-oxoglutarate reductase: Dvina_07925, serA (Dvina_35765).
Step 2: 3-Phosphonooxypyruvate => O-Phospho-L-serine. O-Phospho-L-serine + 2-Oxoglutarate <=> 3-Phosphonooxypyruvate + L-Glutamate (R04173, EC 2.6.1.52). Catalysed by phosphoserine aminotransferase: Dvina_50610.
Step 3: O-Phospho-L-serine => L-Serine. O-Phospho-L-serine + H2O <=> L-Serine + Orthophosphate (R00582, EC 3.1.3.3). Catalysed by phosphoserine phosphatase: Dvina_40805.

Reaction sequence 2 (genes listed for only part of it)
Step 1: D-Ribulose 5-phosphate + Formaldehyde => D-arabino-Hex-3-ulose 6-phosphate. Reaction R05338. No gene is listed for this step.
Step 2: D-arabino-Hex-3-ulose 6-phosphate => D-Fructose 6-phosphate. Reaction R05339. No gene is listed for this step.
Step 3: D-Fructose 6-phosphate => D-Fructose 1,6-bisphosphate. ATP + D-Fructose 6-phosphate <=> ADP + D-Fructose 1,6-bisphosphate (R00756, EC 2.7.1.11). Catalysed by 6-phosphofructokinase 1: Dvina_15280; ATP-dependent phosphofructokinase / diphosphate-dependent phosphofructokinase: Dvina_44550.
Step 4: D-Fructose 1,6-bisphosphate <=> D-Glyceraldehyde 3-phosphate. D-Fructose 1,6-bisphosphate <=> Glycerone phosphate + D-Glyceraldehyde 3-phosphate (R01068, EC 4.1.2.13). Catalysed by fructose-bisphosphate aldolase, class II: Dvina_10435, fbaA (Dvina_53430); fructose-bisphosphate aldolase, class I: Dvina_32270.

Further reactions
* Glycine => L-Serine. 5,10-Methylenetetrahydrofolate + Glycine + H2O <=> Tetrahydrofolate + L-Serine (R00945, EC 2.1.2.1). Catalysed by glycine hydroxymethyltransferase: Dvina_07320, Dvina_07915, Dvina_14185.
* 2-Phospho-D-glycerate <=> Phosphoenolpyruvate. 2-Phospho-D-glycerate <=> Phosphoenolpyruvate + H2O (R00658, EC 4.2.1.11). Catalysed by enolase 1/2/3: eno (Dvina_15645), eno (Dvina_49195).
* Phosphoenolpyruvate => Oxaloacetate. Orthophosphate + Oxaloacetate <=> H2O + Phosphoenolpyruvate + CO2 (R00345, EC 4.1.1.31). Catalysed by phosphoenolpyruvate carboxylase: ppc (Dvina_49260).
* Oxaloacetate => (S)-Malate. (S)-Malate + NAD+ <=> Oxaloacetate + NADH + H+ (R00342, EC 1.1.1.37). Catalysed by malate dehydrogenase: Dvina_27905.
* Acetate <=> Acetyl phosphate. ATP + Acetate <=> ADP + Acetyl phosphate (R00315, EC 2.7.2.1). Catalysed by acetate kinase: Dvina_12955.
* Acetyl phosphate <=> Acetyl-CoA. Acetyl-CoA + Orthophosphate <=> CoA + Acetyl phosphate (R00230, EC 2.3.1.8). Catalysed by phosphate acetyltransferase: pta (Dvina_12960).
* Acetate <=> Acetyl-CoA. ATP + Acetate + CoA <=> AMP + Diphosphate + Acetyl-CoA (R00235, EC 6.2.1.1). Catalysed by acetyl-CoA synthetase: acs (Dvina_01090), Dvina_35055.
* 5-Amino-6-(1-D-ribitylamino)uracil => 5-Amino-5-(4-hydroxybenzyl)-6-(D-ribitylimino)-5,6-dihydrouracil. 5-Amino-6-(1-D-ribitylamino)uracil + L-Tyrosine + S-Adenosyl-L-methionine <=> 5-Amino-5-(4-hydroxybenzyl)-6-(D-ribitylimino)-5,6-dihydrouracil + Iminoglycine + L-Methionine + 5'-Deoxyadenosine (R12161, EC 2.5.1.147). Catalysed by FO synthase: Dvina_48720.
* 5-Amino-5-(4-hydroxybenzyl)-6-(D-ribitylimino)-5,6-dihydrouracil => 7,8-Didemethyl-8-hydroxy-5-deazariboflavin. 5-Amino-5-(4-hydroxybenzyl)-6-(D-ribitylimino)-5,6-dihydrouracil + S-Adenosyl-L-methionine <=> 7,8-Didemethyl-8-hydroxy-5-deazariboflavin + Ammonia + L-Methionine + 5'-Deoxyadenosine (R12162, EC 4.3.1.32). Catalysed by FO synthase: Dvina_48720.
* (2S)-2-Phospholactate => (2S)-Lactyl-2-diphospho-5'-guanosine. (2S)-2-Phospholactate + GTP <=> (2S)-Lactyl-2-diphospho-5'-guanosine + Diphosphate (R09397, EC 2.7.7.68). Catalysed by 2-phospho-L-lactate/phosphoenolpyruvate guanylyltransferase: Dvina_08115.
* Coenzyme F420-0 => Coenzyme F420-1. Coenzyme F420-0 + GTP + L-Glutamate <=> Coenzyme F420-1 + GDP + Orthophosphate (R09399, EC 6.3.2.31). Catalysed by dehydro coenzyme F420 reductase / coenzyme F420-0:L-glutamate ligase / coenzyme F420-1:gamma-L-glutamate ligase: Dvina_48730.
* Coenzyme F420-1 => Coenzyme F420. Coenzyme F420-1 + GTP + L-Glutamate <=> Coenzyme F420 + GDP + Orthophosphate (R09400, EC 6.3.2.34). Catalysed by dehydro coenzyme F420 reductase / coenzyme F420-0:L-glutamate ligase / coenzyme F420-1:gamma-L-glutamate ligase: Dvina_48730.
* (2R)-O-Phospho-3-sulfolactate => (2R)-3-Sulfolactate. (2R)-O-Phospho-3-sulfolactate + H2O <=> (2R)-3-Sulfolactate + Orthophosphate (R05789, EC 3.1.3.71). Catalysed by 2-phosphosulfolactate phosphatase: Dvina_52320.
* (2R)-3-Sulfolactate => 3-Sulfopyruvate. (2R)-3-Sulfolactate + NAD+ <=> 3-Sulfopyruvate + NADH + H+ (R07136, EC 1.1.1.37). Catalysed by malate dehydrogenase: Dvina_27905.
* D-Fructose 1,6-bisphosphate => D-Fructose 6-phosphate. D-Fructose 1,6-bisphosphate + H2O <=> D-Fructose 6-phosphate + Orthophosphate (R00762, EC 3.1.3.11). Catalysed by fructose-1,6-bisphosphatase II: glpX (Dvina_04980).
* L-Serine => 5,10-Methylenetetrahydromethanopterin. L-Serine + 5,6,7,8-Tetrahydromethanopterin <=> 5,10-Methylenetetrahydromethanopterin + Glycine + H2O (R09099, EC 2.1.2.1). Catalysed by glycine hydroxymethyltransferase: Dvina_07320, Dvina_07915, Dvina_14185.
* 2-Phospho-D-glycerate <=> 3-Phospho-D-glycerate (R01518, EC 5.4.2.11). Catalysed by 2,3-bisphosphoglycerate-dependent phosphoglycerate mutase: Dvina_03630; 2,3-bisphosphoglycerate-dependent phosphoglycerate mutase: Dvina_18045.
* Phosphoenolpyruvate => Enolpyruvoyl-2-diphospho-5'-guanosine. Phosphoenolpyruvate + GTP <=> Enolpyruvoyl-2-diphospho-5'-guanosine + Diphosphate (R12646, EC 2.7.7.105). Catalysed by 2-phospho-L-lactate/phosphoenolpyruvate guanylyltransferase: Dvina_08115.
* Dehydro coenzyme F420-0 => Coenzyme F420-0. Coenzyme F420-0 + FMN <=> Dehydro coenzyme F420-0 + Reduced FMN (R12720, EC 1.3.8.17). Catalysed by dehydro coenzyme F420 reductase / coenzyme F420-0:L-glutamate ligase / coenzyme F420-1:gamma-L-glutamate ligase: Dvina_48730.
* Formate => CO2. Formate + NAD+ <=> H+ + CO2 + NADH (R00519, EC 1.17.1.9). Catalysed by formate dehydrogenase major subunit: Dvina_34775; formate dehydrogenase iron-sulfur subunit: Dvina_34770.
* Coenzyme F420 => Reduced coenzyme F420. Coenzyme F420 + Hydrogen <=> Reduced coenzyme F420 (R03025, EC 1.12.98.1). Catalysed by coenzyme F420 hydrogenase subunit beta: Dvina_20345.
* Formaldehyde => Formate. Formaldehyde + NAD+ + H2O <=> Formate + NADH + H+ (R00604, EC 1.2.1.46). Catalysed by glutathione-independent formaldehyde dehydrogenase: Dvina_28995, Dvina_38065.
* S-(Hydroxymethyl)glutathione => S-Formylglutathione. S-(Hydroxymethyl)glutathione + NAD+ <=> S-Formylglutathione + NADH + H+ (R06983, EC 1.1.1.284). Catalysed by S-(hydroxymethyl)glutathione dehydrogenase / alcohol dehydrogenase: Dvina_42745.

The pathway described above: Methane metabolism - Dactylosporangium vinaceum NRRL B-16297
KEGG pathway dvc00680
Class: Metabolism > Energy metabolism

Methane is metabolized principally by methanotrophs and methanogens in the global carbon cycle. Methanotrophs consume methane as the only source of carbon, while methanogens produce methane as a metabolic byproduct. Methylotrophs, which are microorganisms that can obtain energy for growth by oxidizing one-carbon compounds, such as methanol and methane, are situated between methanotrophs and methanogens. Methanogens can obtain energy for growth by converting a limited number of substrates to methane under anaerobic conditions. Three types of methanogenic pathways are known: CO2 to methane, methanol to methane, and acetate to methane. Methanogens use 2-mercaptoethanesulfonate (CoM; coenzyme M) as the terminal methyl carrier in methanogenesis and have four enzymes for CoM biosynthesis. Coenzyme B-Coenzyme M heterodisulfide reductase (Hdr), requiring for the final reaction steps of methanogenic pathway, is divided into two types: cytoplasmic HdrABC in most methanogens and membrane-bound HdrED in Methanosarcina species. In methanotrophs and methyltrophs methane is oxidized to form formaldehyde, which is at the diverging point for further oxidation to CO2 for energy source and assimilation for biosynthesis. There are three pathways that convert formaldehyde to C2 or C3 compounds: serine pathway, ribulose monophosphate pathway, and xylulose monophosphate pathway. The first two pathways are found in prokaryotes and the third is found in yeast. As a special case of methylotrophs, various amines can be used as carbon sources in trimethylamine metabolism.

Modules complete in this genome
* Serine biosynthesis, glycerate-3P => serine (M00020)
